DTDP-L-rhamnose biosynthesis in Anaerococcus octavius

Class: Carbohydrate biosynthesis. Proteins placed by automatic annotation (unreviewed entries).

Other members. Genes: CYJ34_09370 (A0A2I1M3M2)
